Organism: Prasinoderma coloniale
Source: MapMan bin assignment (PLAZA 5.0)

CAK kinase module (2):
PRCOL_00002163, PRCOL_00005759

Core module (7):
PRCOL_00001151, PRCOL_00001395, PRCOL_00001787, PRCOL_00002595, PRCOL_00003562, PRCOL_00004489, PRCOL_00005856

MapMan bin: DNA damage response > nucleotide excision repair (NER) > multi-functional TFIIh complex
Identifier: 14.6.3
Parent bin: DNA damage response > nucleotide excision repair (NER)
Child terms with annotated genes: DNA damage response > nucleotide excision repair (NER) > multi-functional TFIIh complex > CAK kinase module (2); DNA damage response > nucleotide excision repair (NER) > multi-functional TFIIh complex > core module (7)
